# Solute transport > carrier-mediated transport > APC superfamily > SulP family > sulfate transporter (SULTR)

Organism: Selaginella moellendorffii
Source: MapMan bin assignment (PLAZA 5.0)

Genes assigned to this bin (4):
- SMO118G0323
- SMO119G0085
- SMO197G0071
- SMO348G0017

Identifier: 24.2.3.1.1
Parent bin: Solute transport > carrier-mediated transport > APC superfamily > SulP family
